EMBL GEMs Bathymodiolus azoricus thioautotrophic gill symbiont BazSymA: Murein Recycling
Organism: Bathymodiolus azoricus thioautotrophic gill symbiont BazSymA
21 reactions and 12 genes.
The model file names no subsystems; reactions are grouped by the subsystem or pathway that their identifiers have in BiGG, VMH, KEGG or MetaCyc, so a group may be only a fragment of its pathway.

reaction | equation | compartment | EC | gene rule | PMID
MDDEP4pp: Murein D,D-endopeptidase (murein4px4px4p) (periplasm) | H2O + Three disacharide linked murein units (tetrapeptide crosslinked tetrapeptide (A2pm->D-ala) & tetrapeptide corsslinked tetrapeptide (A2pm->D-ala)) (middle of chain) => Three disacharide linked murein units (tetrapeptide crosslinked tetrapeptide (A2pm->D-ala), one uncrosslinked tetrapaptide) (middle of chain) | periplasm | - | - | -
MLTGY4pp: Murein lytic transglycosylase (murein4px4p4p) (periplasm) | Three disacharide linked murein units (tetrapeptide crosslinked tetrapeptide (A2pm->D-ala), one uncrosslinked tetrapaptide) (middle of chain) => N-Acetyl-D-glucosamine(anhydrous)N-Acetylmuramyl-tetrapeptide + Two disacharide linked murein units, tetrapeptide corsslinked tetrapeptide (A2pm->D-ala) (middle of chain) | periplasm | - | WP_090715971.1 or WP_090716528.1 | -
AGM4Pt2pp: GlcNAc-anhMurNAc tetrapeptide transport in via proton symport (periplasm) | N-Acetyl-D-glucosamine(anhydrous)N-Acetylmuramyl-tetrapeptide [periplasm] + H+ [periplasm] => N-Acetyl-D-glucosamine(anhydrous)N-Acetylmuramyl-tetrapeptide [cytosol] + H+ [cytosol] | several | - | WP_090715329.1 | -
AGM4PA: N-Acetyl-D-glucosamine(anhydrous)N-Acetylmuramyl-tetrapeptide amidase | N-Acetyl-D-glucosamine(anhydrous)N-Acetylmuramyl-tetrapeptide + H2O => L-alanine-D-glutamate-meso-2,6-diaminoheptanedioate-D-alanine + N-Acetyl-D-glucosamine(anhydrous)N-Acetylmuramic acid | cytosol | - | WP_090717969.1 | -
UM4PL: UDP-N-acetylmuramate:L-alanyl-gamma-D-glutamyl-meso-diaminopimelate-D-alanine ligase | L-alanine-D-glutamate-meso-2,6-diaminoheptanedioate-D-alanine + ATP + UDP-N-acetylmuramate => ADP + H+ + Phosphate + UDP-N-acetylmuramoyl-L-alanyl-D-gamma-glutamyl-meso-2,6-diaminopimelate-D-alanine | cytosol | - | WP_090715128.1 | -
UM4PCP: UDP-N-acetylmuramoyl-L-alanyl-D-gamma-glutamyl-meso-2,6-diaminopimelate-D-alanine L,D-carboxypeptidase | H2O + UDP-N-acetylmuramoyl-L-alanyl-D-gamma-glutamyl-meso-2,6-diaminopimelate-D-alanine => D-Alanine + UDP-N-acetylmuramoyl-L-alanyl-D-gamma-glutamyl-meso-2,6-diaminopimelate | cytosol | - | - | -
AGMH: N-Acetyl-D-glucosamine(anhydrous)N-Acetylmuramyl beta -1,4-N-acetylglucosaminidase | N-Acetyl-D-glucosamine(anhydrous)N-Acetylmuramic acid + H2O => N-Acetyl-D-glucosamine + 1,6-anhydrous-N-Acetylmuramate | cytosol | - | WP_090715315.1 | -
ACGAMK: N-acetylglucosamine kinase | N-Acetyl-D-glucosamine + ATP => N-Acetyl-D-glucosamine 6-phosphate + ADP + H+ | cytosol | 2.7.1.59 | - | -
ANHMK: 1,6-anhydrous-N-Acetylmuramate kinase | 1,6-anhydrous-N-Acetylmuramate + ATP + H2O => N-acetylmuramate 6-phosphate + ADP + H+ | cytosol | - | WP_090714447.1 | -
AGM4PH: N-Acetyl-D-glucosamine(anhydrous)N-Acetylmuramyl-tetrapeptide beta -1,4-N-acetylglucosaminidase | N-Acetyl-D-glucosamine(anhydrous)N-Acetylmuramyl-tetrapeptide + H2O => N-Acetyl-D-glucosamine + 1,6-anhydrous-N-Acetylmuramyl-tetrapeptide | cytosol | - | WP_090715315.1 | -
AM4PA: Anhydrous-N-Acetylmuramyl-tetrapeptide amidase | 1,6-anhydrous-N-Acetylmuramyl-tetrapeptide + H2O => L-alanine-D-glutamate-meso-2,6-diaminoheptanedioate-D-alanine + 1,6-anhydrous-N-Acetylmuramate | cytosol | - | WP_090717969.1 | -
MDDEP1pp: Murein D,D-endopeptidase (murein4px4p) (periplasm) | H2O + Two disacharide linked murein units, tetrapeptide corsslinked tetrapeptide (A2pm->D-ala) (middle of chain) => Two linked disacharide tetrapeptide murein units (uncrosslinked, middle of chain) | periplasm | - | - | -
MLTGY1pp: Murein lytic transglycosylase (murein4p4p) (periplasm) | Two linked disacharide tetrapeptide murein units (uncrosslinked, middle of chain) => 2 N-Acetyl-D-glucosamine(anhydrous)N-Acetylmuramyl-tetrapeptide | periplasm | - | WP_090715971.1 or WP_090716528.1 | -
MLDEP2pp: Murein L,D-endopeptidase (murein5px3p) (periplasm) | H2O + Two disacharide linked murein units, pentapeptide corsslinked tripeptide (A2pm->A2pm) (middle of chain) => Two linked disacharide pentapeptide and tripeptide murein units (uncrosslinked, middle of chain) | periplasm | - | WP_090714268.1 or WP_090714417.1 or WP_090714478.1 or WP_090715382.1 or WP_090715574.1 | -
MLTGY2pp: Murein lytic transglycosylase (murein4p3p) (periplasm) | Two linked disacharide tetrapeptide and tripeptide murein units (uncrosslinked, middle of chain) => N-Acetyl-D-glucosamine(anhydrous)N-Acetylmuramyl-tripeptide + N-Acetyl-D-glucosamine(anhydrous)N-Acetylmuramyl-tetrapeptide | periplasm | - | WP_090715971.1 or WP_090716528.1 | -
AGM3Pt2pp: GlcNAc-anhMurNAc tripeptide transport in via proton symport (periplasm) | N-Acetyl-D-glucosamine(anhydrous)N-Acetylmuramyl-tripeptide [periplasm] + H+ [periplasm] => N-Acetyl-D-glucosamine(anhydrous)N-Acetylmuramyl-tripeptide [cytosol] + H+ [cytosol] | several | - | WP_090715329.1 | -
AGM3PA: N-Acetyl-D-glucosamine(anhydrous)N-Acetylmuramyl-tripeptide amidase | N-Acetyl-D-glucosamine(anhydrous)N-Acetylmuramyl-tripeptide + H2O => L-alanine-D-glutamate-meso-2,6-diaminoheptanedioate + N-Acetyl-D-glucosamine(anhydrous)N-Acetylmuramic acid | cytosol | - | WP_090717969.1 | -
UM3PL: UDP-N-acetylmuramate:L-alanyl-gamma-D-glutamyl-meso-diaminopimelate ligase | L-alanine-D-glutamate-meso-2,6-diaminoheptanedioate + ATP + UDP-N-acetylmuramate => ADP + H+ + Phosphate + UDP-N-acetylmuramoyl-L-alanyl-D-gamma-glutamyl-meso-2,6-diaminopimelate | cytosol | - | WP_090715128.1 | -
AGM3PH: N-Acetyl-D-glucosamine(anhydrous)N-Acetylmuramyl-tripeptide beta -1,4-N-acetylglucosaminidase | N-Acetyl-D-glucosamine(anhydrous)N-Acetylmuramyl-tripeptide + H2O => N-Acetyl-D-glucosamine + 1,6-anhydrous-N-Acetylmuramyl-tripeptide | cytosol | - | WP_090715315.1 | -
AM3PA: Anhydrous-N-Acetylmuramyl-tripeptide amidase | 1,6-anhydrous-N-Acetylmuramyl-tripeptide + H2O => L-alanine-D-glutamate-meso-2,6-diaminoheptanedioate + 1,6-anhydrous-N-Acetylmuramate | cytosol | - | WP_090717969.1 | -
MLTGY3pp: Murein lytic transglycosylase (murein3p3p) (periplasm) | Two linked disacharide tripeptide murein units (uncrosslinked, middle of chain) => 2 N-Acetyl-D-glucosamine(anhydrous)N-Acetylmuramyl-tripeptide | periplasm | - | WP_090715971.1 or WP_090716528.1 | -